A KEGG organism pathway
Organism: Pseudarthrobacter defluvii (Prokaryotes > Bacteria > Actinomycetota > Pseudarthrobacter)
Derived from the reference map by orthology, which does not show that the pathway is active here.
Only part of this genome's gene assignments is listed here.

Reaction sequence 1:
Step 1: L-Glutamate => 4-Aminobutanoate. L-Glutamate <=> 4-Aminobutanoate + CO2 (R00261, EC 4.1.1.15). Catalysed by glutamate decarboxylase: JCQ34_14670.
Step 2: 4-Aminobutanoate <=> Succinate semialdehyde. 4-Aminobutanoate + 2-Oxoglutarate <=> Succinate semialdehyde + L-Glutamate (R01648, EC 2.6.1.19). Catalysed by 4-aminobutyrate aminotransferase / (S)-3-amino-2-methylpropionate transaminase / 5-aminovalerate transaminase: gabT (JCQ34_14140).
Step 3: Succinate semialdehyde => Succinate. Succinate semialdehyde + NAD+ + H2O <=> Succinate + NADH + H+ (R00713, EC 1.2.1.16). Catalysed by succinate-semialdehyde dehydrogenase / glutarate-semialdehyde dehydrogenase: JCQ34_04405, JCQ34_05965, JCQ34_08020, JCQ34_17695. Alternatively: Succinate semialdehyde + NADP+ + H2O <=> Succinate + NADPH + H+ (R00714, EC 1.2.1.16, 1.2.1.79). Catalysed by succinate-semialdehyde dehydrogenase / glutarate-semialdehyde dehydrogenase: JCQ34_04405, JCQ34_05965, JCQ34_08020, JCQ34_17695.

Reaction sequence 2 (genes listed for only part of it):
Step 1: Acetyl-CoA <=> Acetoacetyl-CoA. 2 Acetyl-CoA <=> CoA + Acetoacetyl-CoA (R00238, EC 2.3.1.9). Catalysed by acetyl-CoA C-acetyltransferase: JCQ34_01675, JCQ34_02405, JCQ34_09250, JCQ34_09430, JCQ34_13615.
Step 2: Acetoacetyl-CoA + Acetyl-CoA => (S)-3-Hydroxy-3-methylglutaryl-CoA. Reaction R01978.
Step 3: (S)-3-Hydroxy-3-methylglutaryl-CoA => Acetoacetate + Acetyl-CoA. (S)-3-Hydroxy-3-methylglutaryl-CoA <=> Acetyl-CoA + Acetoacetate (R01360, EC 4.1.3.4). Catalysed by hydroxymethylglutaryl-CoA lyase: JCQ34_02115.
Step 4: Acetoacetate <=> (R)-3-Hydroxybutanoate. (R)-3-Hydroxybutanoate + NAD+ <=> Acetoacetate + NADH + H+ (R01361, EC 1.1.1.30). Catalysed by 3-hydroxybutyrate dehydrogenase: JCQ34_02070.
Step 5: From the product of step 3: Acetoacetate => Acetone. Reaction R01366.

Further reactions:
Acetoacetate <=> Acetoacetyl-CoA. Succinyl-CoA + Acetoacetate <=> Succinate + Acetoacetyl-CoA (R00410, EC 2.8.3.5). Catalysed by 3-oxoacid CoA-transferase subunit A: JCQ34_02415, JCQ34_06710; 3-oxoacid CoA-transferase subunit B: JCQ34_02410, JCQ34_06715.
Succinate <=> Fumarate. Quinone + Succinate <=> Hydroquinone + Fumarate (R02164, EC 1.3.5.1). Catalysed by succinate dehydrogenase flavoprotein subunit: JCQ34_05590; succinate dehydrogenase iron-sulfur subunit: JCQ34_05585; succinate dehydrogenase cytochrome b subunit: sdhC (JCQ34_05600); succinate dehydrogenase membrane anchor subunit: JCQ34_05595.
(R)-Malate <=> Pyruvate. (R)-Malate + NAD+ <=> Pyruvate + CO2 + NADH + H+ (R00215, EC 1.1.1.83). Catalysed by tartrate dehydrogenase/decarboxylase / D-malate dehydrogenase: JCQ34_17645.
Pyruvate => (S)-2-Acetolactate. (S)-2-Acetolactate + CO2 <=> 2 Pyruvate (R00226, EC 2.2.1.6). Catalysed by acetolactate synthase I/II/III large subunit: JCQ34_04095, JCQ34_11460; acetolactate synthase I/III small subunit: ilvN (JCQ34_11455).
(R)-Acetoin <=> (R,R)-Butane-2,3-diol. (R,R)-Butane-2,3-diol + NAD+ <=> (R)-Acetoin + NADH + H+ (R02946, EC 1.1.1.4). Catalysed by (R,R)-butanediol dehydrogenase / meso-butanediol dehydrogenase / diacetyl reductase: JCQ34_05195.
Diacetyl => (R)-Acetoin. (R)-Acetoin + NAD+ <=> Diacetyl + NADH + H+ (R02855, EC 1.1.1.303). Catalysed by (R,R)-butanediol dehydrogenase / meso-butanediol dehydrogenase / diacetyl reductase: JCQ34_05195.
Crotonoyl-CoA <=> (S)-3-Hydroxybutanoyl-CoA. (S)-3-Hydroxybutanoyl-CoA <=> Crotonoyl-CoA + H2O (R03026, EC 4.2.1.150, 4.2.1.17). Catalysed by enoyl-CoA hydratase: JCQ34_02365; short-chain-enoyl-CoA hydratase: JCQ34_15490.
(S)-3-Hydroxybutanoyl-CoA <=> Acetoacetyl-CoA. (S)-3-Hydroxybutanoyl-CoA + NADP+ <=> Acetoacetyl-CoA + NADPH + H+ (R01976, EC 1.1.1.157). Catalysed by 3-hydroxybutyryl-CoA dehydrogenase: JCQ34_02400, JCQ34_03975, JCQ34_09285, JCQ34_15485.
Maleic acid <=> Fumarate (R01087, EC 5.2.1.1). Catalysed by maleate isomerase: JCQ34_04985, JCQ34_18920.
meso-2,3-Butanediol <=> (S)-Acetoin. meso-2,3-Butanediol + NAD+ <=> (S)-Acetoin + NADH + H+ (R10504, EC 1.1.1.-). Catalysed by (R,R)-butanediol dehydrogenase / meso-butanediol dehydrogenase / diacetyl reductase: JCQ34_05195.

The pathway described above: Butanoate metabolism - Pseudarthrobacter defluvii
KEGG pathway pdel00650
Class: Metabolism > Carbohydrate metabolism

Modules complete in this genome:
GABA (gamma-Aminobutyrate) shunt (M00027)
